# RNA biosynthesis > RNA polymerase II-dependent transcription > transcription co-activation > MEDIATOR complex > tail module > component MED5/MED24/MED33

Organism: Brassica oleracea
Source: MapMan bin assignment (PLAZA 5.0)

Genes assigned to this bin (4):
- BolC1t03973H
- BolC4t21680H
- BolC7t41863H
- BolSC55t61227H

Identifier: 15.3.4.4.3.3
Parent bin: RNA biosynthesis > RNA polymerase II-dependent transcription > transcription co-activation > MEDIATOR complex > tail module
